Organism: Astyanax mexicanus. Proteins placed by automatic annotation (unreviewed entries).

Sub-pathway: L-methionine from L-homocysteine (MetH route)
Step 1 of 1: methionine synthase (EC 2.1.1.13). Genes: ENSAMXG00000004301.2 (W5KA14)
  (6S)-5-methyl-5,6,7,8-tetrahydrofolate + L-homocysteine = (6S)-5,6,7,8-tetrahydrofolate + L-methionine [RHEA:11172]

Not placed at a step:
Other members. Genes: ENSAMXG00000011842.2 (W5KX60), ENSAMXG00000016035.2 (A0A3B1IJ39)

Pathway: L-methionine biosynthesis via de novo pathway (amino-acid biosynthesis) in Astyanax mexicanus.
